Target: Zfhx4
Organism: Mus musculus (translated from human by orthology)
Identifier: H3BLK8

Regulation collected from pathway and interaction resources:
Ar (Androgen receptor) induces transcription of Zfhx4 [ARACNe-GTEx, DoRothEA-A, DoRothEA-reviews, HTRIdb, DoRothEA confidence A; PMID 17721441, 20610535]